One subsystem of AGORA2 Pseudoxanthomonas mexicana CCH9 G4, a genome-scale metabolic model of Pseudoxanthomonas mexicana CCH9 G4, version 2.01: 4 reactions and 5 genes.
Reactions are grouped by the subsystem they have in other AGORA2 strains.

1. 5aizc decarboxylase, EC 4.1.1.21
   5-amino-1-(5-phospho-D-ribosyl)imidazole-4-carboxylate + H+ => 5-amino-1-(5-phospho-D-ribosyl)imidazole + CO2  (cytoplasm)
   Genes: (AX730_RS01180 and AX730_RS01185) or AX730_RS01185 or AX730_RS01180

2. adenosine hydrolase, EC 3.2.2.8
   Adenosine + H2O => Adenine + D-ribose  (cytoplasm)
   Genes: AX730_RS09845

3. 5-Nucleotidase (IMP), EC 3.1.3.5, 3.1.3.99
   H2O + IMP => Inosine + phosphate  (cytoplasm)
   Genes: AX730_RS11080

4. Xanthine:NAD+ Oxidoreductase, EC 1.17.1.4
   H2O + NAD+ + Xanthine => H+ + NADH + Urate  (cytoplasm)
   Genes: AX730_RS02980

Genes: AX730_RS01180, AX730_RS01185, AX730_RS09845, AX730_RS11080, AX730_RS02980

Subsystem: Purine catabolism